Pathway: Two-component system - Mycoplasma feriruminatoris
KEGG pathway mfer02020
Organism: Mycoplasma feriruminatoris (Prokaryotes > Bacteria > Mycoplasmatota > Mycoplasma)
Projected from a reference pathway through KEGG orthologs, so not all of it need apply to this organism.
Class: Environmental Information Processing > Signal transduction

Genes:
* D500_00483: phosphate transport system substrate-binding protein [K02040]
* dnaA (D500_00001): chromosomal replication initiator protein [K02313]
